Organism: Tenacibaculum dicentrarchi AY7486TD, genome GCA_001483385.1 (Bacteroidota); 5 of 5 orthologous groups of one pathway present.

- GcvP1, Glycine cleavage system protein P (pyridoxal-binding), N-terminal domain (COG0403; EC 1.4.4.2): AUW17_08615 (ALU75322.1, 952 aa)
- GcvP2, Glycine cleavage system protein P (pyridoxal-binding), C-terminal domain (COG1003; EC 1.4.4.2): AUW17_08615 (ALU75322.1, 952 aa)
- GcvT, Glycine cleavage system protein T (aminomethyltransferase) (COG0404; EC 2.1.2.10): AUW17_04825 (ALU74631.1, 360 aa)
- GcvH, Glycine cleavage system protein H (lipoate-binding) (COG0509): AUW17_00810 (ALU73922.1, 126 aa)
- Lpd, Dihydrolipoyl dehydrogenase (COG1249; EC 1.8.1.4): AUW17_08090 (ALU75224.1, 462 aa), AUW17_10200 (ALU75602.1, 466 aa)

Pathway or system: Glycine cleavage.
